A KEGG organism pathway
Organism: Panthera uncia (snow leopard) (Eukaryotes > Animals > Mammals > Carnivora)
Projected from a reference pathway through KEGG orthologs, so not all of it need apply to this organism.

[Interactions and regulation (reference wiring, genes placed by orthology)]
CD40LG activates CD40.

[Genes]
TNF (125938466): tumor necrosis factor [K03156]
CD40 (125936517): tumor necrosis factor receptor superfamily member 5 isoform X1 [K03160]
CD40LG (125932008): CD40 ligand [K03161]
IL3 (125935200): interleukin-3 [K04736]
IL5 (125935483): interleukin-5 [K05428]
IL4 (125935484): interleukin-4 [K05430]
IL9 (125935136): interleukin-9 [K05432]
IL13 (125935482): interleukin-13 [K05435]
125916760: interleukin-10 isoform X1 [K05443]
125916763: interleukin-10 isoform X1 [K05443]
125938154: HLA class II histocompatibility antigen, DR alpha chain-like [K06752]
125938382: HLA class II histocompatibility antigen, DP beta 1 chain-like [K06752]
125938383: HLA class II histocompatibility antigen, DP alpha 1 chain [K06752]
125938384: LOW QUALITY PROTEIN: HLA class II histocompatibility antigen, DO alpha chain [K06752]
125938386: HLA class II histocompatibility antigen, DM alpha chain isoform X1 [K06752]
125938388: HLA class II histocompatibility antigen, DM beta chain [K06752]
125938395: HLA class II histocompatibility antigen, DO beta chain-like isoform X1 [K06752]
125938398: DLA class II histocompatibility antigen, DR-1 beta chain isoform X1 [K06752]
125938399: DLA class II histocompatibility antigen, DR-1 beta chain-like isoform X1 [K06752]
125938400: HLA class II histocompatibility antigen, DR alpha chain [K06752]
FCER1G (125925578): high affinity immunoglobulin epsilon receptor subunit gamma [K07983]
FCER1A (125925627): high affinity immunoglobulin epsilon receptor subunit alpha [K08089]
MS4A2 (125933015): high affinity immunoglobulin epsilon receptor subunit beta [K08090]
EPX (125926131): LOW QUALITY PROTEIN: eosinophil peroxidase [K10788; EC 1.11.1.7]

The pathway described above: Asthma - Panthera uncia (snow leopard)
KEGG pathway puc05310
Class: Human Diseases > Immune disease
